Styrene degradation - Secundilactobacillus paracollinoides
KEGG pathway lpd00643
Organism: Secundilactobacillus paracollinoides (Prokaryotes > Bacteria > Bacilli > Secundilactobacillus)
Genes are placed on KEGG's reference pathway by orthology. The organism may not use every step.
Class: Metabolism > Xenobiotics biodegradation and metabolism

## Reactions
- Acrylamide => Acrylic acid. Acrylic acid + Ammonia <=> Acrylamide + H2O (R05551, EC 3.5.1.4). Catalysed by amidase: AYR62_04495.
- 2-Phenylacetamide => Phenylacetic acid. 2-Phenylacetamide + H2O <=> Phenylacetic acid + Ammonia (R02540, EC 3.5.1.4). Catalysed by amidase: AYR62_04495.
